Glycosylphosphatidylinositol-anchor biosynthesis in Lachancea meyersii CBS 8951

Class: Glycolipid biosynthesis. Proteins placed by automatic annotation (unreviewed entries).

Member: phosphatidylinositol N-acetylglucosaminyltransferase (EC 2.4.1.198). Genes: LAME_0H11980G (A0A1G4KGL1)
  a 1,2-diacyl-sn-glycero-3-phospho-(1D-myo-inositol) + UDP-N-acetyl-alpha-D-glucosamine = a 6-(N-acetyl-alpha-D-glucosaminyl)-1-(1,2-diacyl-sn-glycero-3-phospho)-1D-myo-inositol + UDP + H(+) [RHEA:14789]
Other members. Genes: LAME_0A05490G (A0A1G4IPR1), LAME_0B03356G (A0A1G4IUQ8), LAME_0C01134G (A0A1G4IZ47), LAME_0E04698G (A0A1G4JGY9), LAME_0F14180G (A0A1G4JXS0), LAME_0F18558G (A0A1G4K0Q5), LAME_0F19944G (A0A1G4K1Q2), LAME_0G00496G (A0A1G4K4S4), LAME_0G04434G (A0A1G4K6V6), LAME_0G12816G (A0A1G4K9W4), LAME_0G13256G (A0A1G4KA20), LAME_0G14202G (A0A1G4KA90), LAME_0H02432G (A0A1G4KDH3), LAME_0H07734G (A0A1G4KF28), LAME_0H10352G (A0A1G4KFS4), LAME_0H16688G (A0A1G4KI13)
